XMP biosynthesis via de novo pathway in Caldanaerovirga acetigignens

Class: Purine metabolism. Proteins placed by automatic annotation (unreviewed entries).

Sub-pathway: XMP from IMP
Step 1 of 1: IMP dehydrogenase (EC 1.1.1.205). Genes: guaB (SAMN05660826_01737, A0A1M7L056)
  IMP + NAD(+) + H2O = XMP + NADH + H(+) [RHEA:11708]
